NADH dehydrogenase in Thermococcus kodakarensis KOD1

Genome GCF_000009965.1 (Euryarchaeota); 7 of 15 orthologous groups present.

- NuoB, NADH:ubiquinone oxidoreductase 20 kD subunit (chain B) or related Fe-S oxidoreductase (COG0377; EC 7.1.1.2): TK_RS06005 (WP_048053713.1, 196 aa)
- NuoD, NADH:ubiquinone oxidoreductase 49 kD subunit (chain D) (COG0649; EC 7.1.1.2): TK_RS05995 (WP_011250166.1, 394 aa)
- NuoC, NADH:ubiquinone oxidoreductase 27 kD subunit (chain C) (COG0852; EC 7.1.1.2): TK_RS06000 (WP_048053712.1, 195 aa)
- NuoG, NADH dehydrogenase/NADH:ubiquinone oxidoreductase 75 kD subunit (chain G) (COG1034; EC 7.1.1.2): TK_RS00590 (WP_011249074.1, 483 aa)
- NuoI, Formate hydrogenlyase subunit 6/NADH:ubiquinone oxidoreductase 23 kD subunit (chain I) (COG1143; EC 7.1.1.2): TK_RS05340 (WP_011250038.1, 67 aa), TK_RS05990 (WP_048053711.1, 214 aa), TK_RS10390 (WP_011251023.1, 125 aa), TK_RS10415 (WP_232500578.1, 164 aa), TK_RS10490 (WP_011251043.1, 143 aa)
- NuoF, NADH:ubiquinone oxidoreductase, NADH-binding 51 kD subunit (chain F) (COG1894; EC 7.1.1.2): TK_RS08050 (WP_011250564.1, 600 aa)
- NuoE, NADH:ubiquinone oxidoreductase 24 kD subunit (chain E) (COG1905; EC 7.1.1.2): TK_RS08055 (WP_011250565.1, 154 aa)
Not found in this genome: NuoK (COG0713), NuoA (COG0838), NuoJ (COG0839), NuoH (COG1005), NuoN (COG1007), NuoM (COG1008), NuoL (COG1009), NDUFA12 (COG3761)
